Selenocysteinyl-tRNA(Sec) biosynthesis in Halomonas korlensis

Class: Aminoacyl-tRNA biosynthesis. Proteins placed by automatic annotation (unreviewed entries).

Sub-pathway: L-seryl-tRNA(Sec) from L-serine and tRNA(Sec)
Step 1 of 1: serine--tRNA ligase (EC 6.1.1.11). Genes: serS (SAMN04487955_10513, A0A1I7HQD9)
  tRNA(Sec) + L-serine + ATP = L-seryl-tRNA(Sec) + AMP + diphosphate + H(+) [RHEA:42580]
  tRNA(Ser) + L-serine + ATP = L-seryl-tRNA(Ser) + AMP + diphosphate + H(+) [RHEA:12292]

Sub-pathway: selenocysteinyl-tRNA(Sec) from L-seryl-tRNA(Sec) (bacterial route)
Step 1 of 1: L-seryl-tRNA(Sec) selenium transferase (EC 2.9.1.1). Genes: selA (SAMN04487955_103319, A0A1I7GXD7)
  L-seryl-tRNA(Sec) + selenophosphate + H(+) = L-selenocysteinyl-tRNA(Sec) + phosphate [RHEA:22728]
